A KEGG organism pathway
Organism: Lactococcus allomyrinae (Prokaryotes > Bacteria > Bacilli > Lactococcus)
Projected from a reference pathway through KEGG orthologs, so not all of it need apply to this organism.

[Interactions and regulation (reference wiring, genes placed by orthology)]
Oxygen activates D7I46_06225 [ciaH].
D7I46_06225 [ciaH] activates D7I46_06230 [ciaR] by phosphorylation.
D7I46_11435 [luxS] is linked to R-THMF (relation type not given).

[Genes]
D7I46_11435: S-ribosylhomocysteine lyase [K07173; EC 4.4.1.21]
trpE (D7I46_02550): anthranilate synthase component I [K01657; EC 4.1.3.27]
D7I46_02560: aminodeoxychorismate/anthranilate synthase component II [K01658; EC 4.1.3.27]
D7I46_08170: 3-deoxy-7-phosphoheptulonate synthase [K01626; EC 2.5.1.54]
D7I46_03325: DNA-binding response regulator [K07667]
D7I46_10320: APC family permease [K20265]
D7I46_06605: DMT family transporter [K09936]
D7I46_06225: sensor histidine kinase [K14982; EC 2.7.13.3]
D7I46_06230: DNA-binding response regulator [K14983]
D7I46_12200: peptide ABC transporter substrate-binding protein [K15580]
D7I46_12205: peptide ABC transporter substrate-binding protein [K15580]
D7I46_12210: peptide ABC transporter substrate-binding protein [K15580]
D7I46_00030: peptide ABC transporter substrate-binding protein [K15580]
D7I46_00035: peptide ABC transporter substrate-binding protein [K15580]
D7I46_12215: ABC transporter permease [K15581]
D7I46_12220: ABC transporter permease [K15582]
D7I46_12225: ABC transporter ATP-binding protein [K15583]
D7I46_12230: ABC transporter ATP-binding protein [K10823]
D7I46_09070: sigma-70 family RNA polymerase sigma factor [K12296]
D7I46_07925: Rgg/GadR/MutR family transcriptional regulator [K20373]
D7I46_08045: Rgg/GadR/MutR family transcriptional regulator [K20373]
D7I46_08210: Rgg/GadR/MutR family transcriptional regulator [K20373]
D7I46_03540: hypothetical protein [K20373]
D7I46_09870: Rgg/GadR/MutR family transcriptional regulator [K20373]
D7I46_10240: Rgg/GadR/MutR family transcriptional regulator [K20373]
D7I46_09120: Rgg/GadR/MutR family transcriptional regulator [K20373]
D7I46_07085: ABC transporter permease [K02033]
D7I46_07080: ABC transporter permease [K02034]
D7I46_07075: ABC transporter ATP-binding protein [K02031]
D7I46_07090: ABC transporter ATP-binding protein [K02032]
yidC (D7I46_00270): membrane protein insertase YidC [K03217]
D7I46_10725: protein translocase component YidC [K03217]
secE (D7I46_08830): preprotein translocase subunit SecE [K03073]
secG (D7I46_05025): preprotein translocase subunit SecG [K03075]
secG (D7I46_07270): preprotein translocase subunit SecG [K03075]
D7I46_07340: accessory Sec system protein translocase subunit SecY2 [K03076]
secY (D7I46_08415): preprotein translocase subunit SecY [K03076]
yajC (D7I46_08955): preprotein translocase subunit YajC [K03210]
secA2 (D7I46_07345): accessory Sec system translocase SecA2 [K03070; EC 7.4.2.8]
secA (D7I46_10655): preprotein translocase subunit SecA [K03070; EC 7.4.2.8]
ftsY (D7I46_05660): signal recognition particle-docking protein FtsY [K03110]
D7I46_05925: signal recognition particle protein [K03106; EC 3.6.5.4]

This pathway is Quorum sensing - Lactococcus allomyrinae.
KEGG pathway lact02024
Class: Cellular Processes > Cellular community - prokaryotes
